Organism: Vitis vinifera
Source: PlantRegMap
Method: promoter scan with the factor's binding motif, no further support

Genes with the motif in their promoter (198):
GSVIVG01000189001 GSVIVG01000829001 GSVIVG01000882001 GSVIVG01001148001 GSVIVG01001435001 GSVIVG01001457001 GSVIVG01001741001 GSVIVG01001838001 GSVIVG01002092001 GSVIVG01002093001 GSVIVG01002593001 GSVIVG01002675001 GSVIVG01002902001 GSVIVG01003126001 GSVIVG01003280001 GSVIVG01003360001 GSVIVG01003476001 GSVIVG01003540001 GSVIVG01003572001 GSVIVG01003629001 GSVIVG01004016001 GSVIVG01004261001 GSVIVG01004734001 GSVIVG01005642001 GSVIVG01005739001
GSVIVG01005877001 GSVIVG01006160001 GSVIVG01006300001 GSVIVG01006688001 GSVIVG01007064001 GSVIVG01007137001 GSVIVG01007952001 GSVIVG01008039001 GSVIVG01008357001 GSVIVG01008382001 GSVIVG01008419001 GSVIVG01008521001 GSVIVG01008909001 GSVIVG01008998001 GSVIVG01009167001 GSVIVG01009324001 GSVIVG01009521001 GSVIVG01009725001 GSVIVG01009784001 GSVIVG01010197001 GSVIVG01010298001 GSVIVG01010364001 GSVIVG01010614001 GSVIVG01011005001 GSVIVG01011091001
GSVIVG01011110001 GSVIVG01011175001 GSVIVG01011399001 GSVIVG01011729001 GSVIVG01011979001 GSVIVG01012223001 GSVIVG01012242001 GSVIVG01012346001 GSVIVG01012413001 GSVIVG01012414001 GSVIVG01012453001 GSVIVG01012725001 GSVIVG01012806001 GSVIVG01012906001 GSVIVG01012927001 GSVIVG01012929001 GSVIVG01013067001 GSVIVG01013165001 GSVIVG01013517001 GSVIVG01013537001 GSVIVG01013540001 GSVIVG01013577001 GSVIVG01013915001 GSVIVG01014096001 GSVIVG01014158001
GSVIVG01014529001 GSVIVG01014756001 GSVIVG01015086001 GSVIVG01015169001 GSVIVG01015179001 GSVIVG01015211001 GSVIVG01015313001 GSVIVG01015429001 GSVIVG01015430001 GSVIVG01015438001 GSVIVG01015633001 GSVIVG01015738001 GSVIVG01015983001 GSVIVG01016180001 GSVIVG01016475001 GSVIVG01016531001 GSVIVG01016978001 GSVIVG01016979001 GSVIVG01017230001 GSVIVG01017319001 GSVIVG01017468001 GSVIVG01017652001 GSVIVG01017804001 GSVIVG01018045001 GSVIVG01018244001
GSVIVG01018327001 GSVIVG01018437001 GSVIVG01018458001 GSVIVG01019890001 GSVIVG01020039001 GSVIVG01020132001 GSVIVG01020228001 GSVIVG01020452001 GSVIVG01020556001 GSVIVG01020727001 GSVIVG01020752001 GSVIVG01020877001 GSVIVG01021548001 GSVIVG01021671001 GSVIVG01021768001 GSVIVG01021804001 GSVIVG01022167001 GSVIVG01022303001 GSVIVG01022468001 GSVIVG01022496001 GSVIVG01023113001 GSVIVG01023684001 GSVIVG01023920001 GSVIVG01024552001 GSVIVG01024566001
GSVIVG01024761001 GSVIVG01024762001 GSVIVG01025050001 GSVIVG01025126001 GSVIVG01025127001 GSVIVG01025134001 GSVIVG01025411001 GSVIVG01025850001 GSVIVG01025872001 GSVIVG01026228001 GSVIVG01026308001 GSVIVG01026668001 GSVIVG01026774001 GSVIVG01027304001 GSVIVG01027420001 GSVIVG01027611001 GSVIVG01027612001 GSVIVG01027751001 GSVIVG01027790001 GSVIVG01028100001 GSVIVG01028112001 GSVIVG01028140001 GSVIVG01028223001 GSVIVG01028367001 GSVIVG01028445001
GSVIVG01028738001 GSVIVG01028841001 GSVIVG01029661001 GSVIVG01029952001 GSVIVG01030124001 GSVIVG01030230001 GSVIVG01030410001 GSVIVG01030902001 GSVIVG01030939001 GSVIVG01031275001 GSVIVG01031276001 GSVIVG01031576001 GSVIVG01032100001 GSVIVG01032137001 GSVIVG01032167001 GSVIVG01032204001 GSVIVG01032263001 GSVIVG01032380001 GSVIVG01032633001 GSVIVG01033053001 GSVIVG01033137001 GSVIVG01033353001 GSVIVG01033404001 GSVIVG01033707001 GSVIVG01033780001
GSVIVG01033873001 GSVIVG01034021001 GSVIVG01034181001 GSVIVG01034367001 GSVIVG01034708001 GSVIVG01035326001 GSVIVG01035346001 GSVIVG01035347001 GSVIVG01035502001 GSVIVG01035794001 GSVIVG01035849001 GSVIVG01036385001 GSVIVG01036613001 GSVIVG01036872001 GSVIVG01036886001 GSVIVG01036983001 GSVIVG01037533001 GSVIVG01037767001 GSVIVG01038023001 GSVIVG01038068001 GSVIVG01038489001 GSVIVG01038730001 GSVIVG01038744001

Regulon: GSVIVG01027648001 targets
